LPS core biosynthesis in Brucella oryzae

Class: Bacterial outer membrane biogenesis. Proteins placed by automatic annotation (unreviewed entries).

Member: lipid IVA 3-deoxy-D-manno-octulosonic acid transferase (EC 2.4.99.12). Genes: C3731_09830 (A0A2S7IZX8)
  lipid IVA (E. coli) + CMP-3-deoxy-beta-D-manno-octulosonate = alpha-Kdo-(2->6)-lipid IVA (E. coli) + CMP + H(+) [RHEA:28066]
